Protein biosynthesis > organellar translation machinery > mitochondrial ribosome biogenesis > small ribosomal subunit proteome > component *(mS22)
Solanum tuberosum, MapMan bin assignment (Mercator4 v7, UniTato)

Identifier: 17.6.1.3.20
Parent bin: Protein biosynthesis > organellar translation machinery > mitochondrial ribosome biogenesis > small ribosomal subunit proteome

Genes assigned to this bin (1):
- Soltu.DM.08G029820
